# Protein biosynthesis > organelle machinery > translation termination

Organism: Saccharum spontaneum
Source: MapMan bin assignment (PLAZA 5.0)

Protein biosynthesis > organelle machinery > translation termination > peptide chain release factor (PrfA) (3):
- Sspon.06G0019120-1A
- Sspon.07G0013880-1A
- Sspon.07G0013880-4D

Protein biosynthesis > organelle machinery > translation termination > peptide chain release factor (PrfB) (9):
Sspon.07G0009160-1A Sspon.02G0005740-2B Sspon.02G0005750-1A Sspon.02G0005740-3C Sspon.07G0009160-2B Sspon.02G0005740-1A Sspon.04G0011620-3D Sspon.07G0009160-4D Sspon.07G0009160-3C

Protein biosynthesis > organelle machinery > translation termination > ribosome recycling factor (RRF) (7):
- Sspon.06G0013000-2B
- Sspon.06G0013000-1A
- Sspon.06G0013000-4D
- Sspon.06G0013000-3C
- Sspon.05G0024940-2C
- Sspon.05G0024940-1B
- Sspon.05G0024940-3D

Identifier: 17.7.5
Parent bin: Protein biosynthesis > organelle machinery
Child terms with annotated genes: Protein biosynthesis > organelle machinery > translation termination > peptide chain release factor (PrfA) (3); Protein biosynthesis > organelle machinery > translation termination > peptide chain release factor (PrfB) (9); Protein biosynthesis > organelle machinery > translation termination > ribosome recycling factor (RRF) (7)
